Organism: Billgrantia montanilacus. Proteins placed by automatic annotation (unreviewed entries).

Member: long-chain-acyl-CoA dehydrogenase (EC 1.3.8.8); medium-chain acyl-CoA dehydrogenase (EC 1.3.8.7). Genes: DU505_04770 (A0A368U806)
  a long-chain 2,3-saturated fatty acyl-CoA + oxidized [electron-transfer flavoprotein] + H(+) = a long-chain (2E)-enoyl-CoA + reduced [electron-transfer flavoprotein] [RHEA:17721]
  a medium-chain 2,3-saturated fatty acyl-CoA + oxidized [electron-transfer flavoprotein] + H(+) = a medium-chain (2E)-enoyl-CoA + reduced [electron-transfer flavoprotein] [RHEA:14477]
Member: acetyl-CoA C-acyltransferase (EC 2.3.1.16). Genes: fadA (DU505_05235, A0A368U2K3)
  an acyl-CoA + acetyl-CoA = a 3-oxoacyl-CoA + CoA [RHEA:21564]
Member: 3-hydroxyacyl-CoA dehydrogenase (EC 1.1.1.35). Genes: DU505_05240 (A0A368U2C4)
  a (3S)-3-hydroxyacyl-CoA + NAD(+) = a 3-oxoacyl-CoA + NADH + H(+) [RHEA:22432]
Other members. Genes: DU505_14700 (A0A368TZ18), DU505_08230 (A0A368U071)

Pathway: fatty acid beta-oxidation (lipid metabolism) in Billgrantia montanilacus.
